Organism: Streptosporangium subroseum. Proteins placed by automatic annotation (unreviewed entries).

Sub-pathway: chorismate from D-erythrose 4-phosphate and phosphoenolpyruvate
Step 1 of 7: 3-deoxy-7-phosphoheptulonate synthase (EC 2.5.1.54). Genes: SAMN05216276_105146 (A0A239N4G6)
  D-erythrose 4-phosphate + phosphoenolpyruvate + H2O = 7-phospho-2-dehydro-3-deoxy-D-arabino-heptonate + phosphate [RHEA:14717]
Step 2 of 7: 3-dehydroquinate synthase (EC 4.2.3.4). Genes: aroB (SAMN05216276_1005229, A0A239CKE1)
  7-phospho-2-dehydro-3-deoxy-D-arabino-heptonate = 3-dehydroquinate + phosphate [RHEA:21968]
Step 3 of 7: 3-dehydroquinate dehydratase (EC 4.2.1.10). Genes: aroQ (SAMN05216276_1005230, A0A239CIF3), aroQ (SAMN05216276_101435, A0A239GKA5)
  3-dehydroquinate = 3-dehydroshikimate + H2O [RHEA:21096]
Step 4 of 7: shikimate dehydrogenase (NADP(+)) (EC 1.1.1.25); quinate/shikimate dehydrogenase [NAD(P)(+)] (EC 1.1.1.282); quinate/shikimate dehydrogenase (NAD(+)) (EC 1.1.1.24). Genes: aroE (SAMN05216276_101434, A0A239GNE0)
  shikimate + NADP(+) = 3-dehydroshikimate + NADPH + H(+) [RHEA:17737]
  L-quinate + NAD(+) = 3-dehydroquinate + NADH + H(+) [RHEA:22364]
  shikimate + NAD(+) = 3-dehydroshikimate + NADH + H(+) [RHEA:17741]
Step 5 of 7: shikimate kinase (EC 2.7.1.71). Genes: aroK (SAMN05216276_1005228, A0A239CIB5)
  shikimate + ATP = 3-phosphoshikimate + ADP + H(+) [RHEA:13121]
Step 6 of 7: 3-phosphoshikimate 1-carboxyvinyltransferase (EC 2.5.1.19). Genes: aroA (SAMN05216276_110213, A0A239PAF2)
  3-phosphoshikimate + phosphoenolpyruvate = 5-O-(1-carboxyvinyl)-3-phosphoshikimate + phosphate [RHEA:21256]
Step 7 of 7: chorismate synthase (EC 4.2.3.5). Genes: aroC (SAMN05216276_1005227, A0A239CKM2)
  5-O-(1-carboxyvinyl)-3-phosphoshikimate = chorismate + phosphate [RHEA:21020]

Pathway: chorismate biosynthesis (metabolic intermediate biosynthesis) in Streptosporangium subroseum.
